Target: MFSD4A
Organism: Homo sapiens
Evidence: text mining, prediction, high-throughput screens or automatic expansion of pathway diagrams; not curated as such by hand
Identifier: Q8N468
Protein name: Solute carrier family 60 member 1

Text-mined or predicted regulation:
- Transcription factors without a cited paper, each regulates transcription of MFSD4A: CTCF, E2F1, EGR1, ETS1, GATA3, HNF4A, TFAP2C [PAZAR, DoRothEA confidence D]